Pathway: Alanine, aspartate and glutamate metabolism - Serratia surfactantfaciens
KEGG pathway ssur00250
Organism: Serratia surfactantfaciens (Prokaryotes > Bacteria > Enterobacteria > Serratia)
Projected from a reference pathway through KEGG orthologs, so not all of it need apply to this organism.
Class: Metabolism > Amino acid metabolism

GABA (gamma-Aminobutyrate) shunt (module M00027, partly present)
1. L-Glutamate => 4-Aminobutanoate. Reaction R00261. No gene is listed for this step.
2. 4-Aminobutanoate <=> Succinate semialdehyde. 4-Aminobutanoate + 2-Oxoglutarate <=> Succinate semialdehyde + L-Glutamate (R01648, EC 2.6.1.19). Catalysed by 4-aminobutyrate aminotransferase: ATE40_017895.
3. Succinate semialdehyde => Succinate. Succinate semialdehyde + NAD+ + H2O <=> Succinate + NADH + H+ (R00713, EC 1.2.1.16). Catalysed by succinate-semialdehyde dehydrogenase / glutarate-semialdehyde dehydrogenase: ATE40_009300, gabD (ATE40_012095), gabD (ATE40_016985), gabD (ATE40_017890). Alternatively: Succinate semialdehyde + NADP+ + H2O <=> Succinate + NADPH + H+ (R00714, EC 1.2.1.16, 1.2.1.79). Catalysed by succinate-semialdehyde dehydrogenase / glutarate-semialdehyde dehydrogenase: ATE40_009300, gabD.

Further reactions
L-Glutamate <=> Ammonia + 2-Oxoglutarate. L-Glutamate + NAD+ + H2O <=> 2-Oxoglutarate + Ammonia + NADH + H+ (R00243, EC 1.4.1.3). Catalysed by glutamate dehydrogenase (NAD(P)+): ATE40_009025.
L-Glutamate <=> Ammonia + 2-Oxoglutarate. L-Glutamate + NADP+ + H2O <=> 2-Oxoglutarate + Ammonia + NADPH + H+ (R00248, EC 1.4.1.13, 1.4.1.3, 1.4.1.4). Catalysed by glutamate dehydrogenase (NAD(P)+): ATE40_009025; glutamate dehydrogenase (NADP+): ATE40_019875; glutamate synthase (NADPH) large chain: ATE40_018070; glutamate synthase (NADPH) small chain: ATE40_018075.
L-Glutamine + 2-Oxoglutarate => L-Glutamate. 2 L-Glutamate + NADP+ <=> L-Glutamine + 2-Oxoglutarate + NADPH + H+ (R00114, EC 1.4.1.13). Catalysed by glutamate synthase (NADPH) large chain: ATE40_018070; glutamate synthase (NADPH) small chain: ATE40_018075.
L-Glutamate => L-Glutamine. ATP + L-Glutamate + Ammonia <=> ADP + Orthophosphate + L-Glutamine (R00253, EC 6.3.1.2). Catalysed by glutamine synthetase: ATE40_020585.
L-Glutamine => Ammonia + L-Glutamate. L-Glutamine + H2O <=> L-Glutamate + Ammonia (R00256, EC 3.5.1.2, 6.3.5.5). Catalysed by glutaminase: ATE40_017435; carbamoyl-phosphate synthase large subunit: ATE40_000130; carbamoyl-phosphate synthase small subunit: ATE40_000125.
L-Glutamine => Carbamoyl phosphate. 2 ATP + L-Glutamine + HCO3- + H2O <=> 2 ADP + Orthophosphate + L-Glutamate + Carbamoyl phosphate (R00575, EC 6.3.5.5). Catalysed by carbamoyl-phosphate synthase large subunit: ATE40_000130; carbamoyl-phosphate synthase small subunit: ATE40_000125.
2-Oxoglutaramate => 2-Oxoglutarate. 2-Oxoglutaramate + H2O <=> 2-Oxoglutarate + Ammonia (R00269, EC 3.5.1.3). Catalysed by omega-amidase: ATE40_001025.
L-Glutamine => D-Glucosamine 6-phosphate. L-Glutamine + D-Fructose 6-phosphate <=> L-Glutamate + D-Glucosamine 6-phosphate (R00768, EC 2.6.1.16). Catalysed by glutamine---fructose-6-phosphate transaminase (isomerizing): ATE40_020805.
L-Glutamine => 5-Phosphoribosylamine. 5-Phosphoribosylamine + Diphosphate + L-Glutamate <=> L-Glutamine + 5-Phospho-alpha-D-ribose 1-diphosphate + H2O (R01072, EC 2.4.2.14). Catalysed by amidophosphoribosyltransferase: ATE40_013840.
(S)-1-Pyrroline-5-carboxylate <=> L-Glutamate. (S)-1-Pyrroline-5-carboxylate + NAD+ + 2 H2O <=> L-Glutamate + NADH + H+ (R00707, EC 1.2.1.88). Catalysed by RHH-type transcriptional regulator, proline utilization regulon repressor / proline dehydrogenase / delta 1-pyrroline-5-carboxylate dehydrogenase: putA (ATE40_011220).
(S)-1-Pyrroline-5-carboxylate <=> L-Glutamate. (S)-1-Pyrroline-5-carboxylate + NADP+ + 2 H2O <=> L-Glutamate + NADPH + H+ (R00708, EC 1.2.1.88). Catalysed by RHH-type transcriptional regulator, proline utilization regulon repressor / proline dehydrogenase / delta 1-pyrroline-5-carboxylate dehydrogenase: putA.
L-Alanine <=> Pyruvate. L-Alanine + 2-Oxoglutarate <=> Pyruvate + L-Glutamate (R00258, EC 2.6.1.2). Catalysed by alanine-synthesizing transaminase: ATE40_013715.
2-Oxosuccinamate => Oxaloacetate. 2-Oxosuccinamate + H2O <=> Oxaloacetate + Ammonia (R00348, EC 3.5.1.3). Catalysed by omega-amidase: ATE40_001025.
L-Aspartate <=> Oxaloacetate. L-Aspartate + 2-Oxoglutarate <=> Oxaloacetate + L-Glutamate (R00355, EC 2.6.1.1). Catalysed by aspartate aminotransferase: ATE40_005350.
L-Aspartate => Oxaloacetate. L-Aspartate + H2O + Oxygen <=> Oxaloacetate + Ammonia + Hydrogen peroxide (R00357, EC 1.4.3.16). Catalysed by L-aspartate oxidase: ATE40_015515.
L-Aspartate => L-Asparagine. ATP + L-Aspartate + Ammonia <=> AMP + Diphosphate + L-Asparagine (R00483, EC 6.3.1.1). Catalysed by aspartate--ammonia ligase: ATE40_020730.
L-Asparagine => L-Aspartate. L-Asparagine + H2O <=> L-Aspartate + Ammonia (R00485, EC 3.5.1.1). Catalysed by L-asparaginase: ATE40_005230, ATE40_010315; L-asparaginase / beta-aspartyl-peptidase: ATE40_004440.
L-Aspartate => Fumarate. L-Aspartate <=> Fumarate + Ammonia (R00490, EC 4.3.1.1). Catalysed by aspartate ammonia-lyase: ATE40_022400.
L-Aspartate <=> L-Asparagine. ATP + L-Aspartate + L-Glutamine + H2O <=> AMP + Diphosphate + L-Asparagine + L-Glutamate (R00578, EC 6.3.5.4). Catalysed by asparagine synthase (glutamine-hydrolysing): asnB (ATE40_002690).
L-Aspartate => N6-(1,2-Dicarboxyethyl)-AMP. GTP + IMP + L-Aspartate <=> GDP + Orthophosphate + N6-(1,2-Dicarboxyethyl)-AMP (R01135, EC 6.3.4.4). Catalysed by adenylosuccinate synthase: ATE40_022575.
N6-(1,2-Dicarboxyethyl)-AMP => Fumarate. N6-(1,2-Dicarboxyethyl)-AMP <=> Fumarate + AMP (R01083, EC 4.3.2.2). Catalysed by adenylosuccinate lyase: ATE40_006775.
L-Aspartate => N-Carbamoyl-L-aspartate. Carbamoyl phosphate + L-Aspartate <=> Orthophosphate + N-Carbamoyl-L-aspartate (R01397, EC 2.1.3.2). Catalysed by aspartate carbamoyltransferase catalytic subunit: ATE40_023100; aspartate carbamoyltransferase regulatory subunit: ATE40_023095.
L-Aspartate => N-(L-Arginino)succinate. ATP + L-Citrulline + L-Aspartate <=> AMP + Diphosphate + N-(L-Arginino)succinate (R01954, EC 6.3.4.5). Catalysed by argininosuccinate synthase: ATE40_020150.
N-(L-Arginino)succinate => Fumarate. N-(L-Arginino)succinate <=> Fumarate + L-Arginine (R01086, EC 4.3.2.1). Catalysed by argininosuccinate lyase: ATE40_020145.

Compounds on the reference map, across all species
Ammonia; Pyruvate; L-Glutamate; 2-Oxoglutarate; Oxaloacetate; L-Alanine; Succinate; L-Aspartate; L-Glutamine; Fumarate; L-Asparagine; Citrate; Carbamoyl phosphate; Succinate semialdehyde; 4-Aminobutanoate; D-Glucosamine 6-phosphate; D-Aspartate; N-Carbamoyl-L-aspartate; 2-Oxoglutaramate; N-Acetyl-L-aspartate; 2-Oxosuccinamate; 5-Phosphoribosylamine; N-(L-Arginino)succinate; N6-(1,2-Dicarboxyethyl)-AMP; (S)-1-Pyrroline-5-carboxylate; N-Acetylaspartylglutamate; beta-Citryl-L-glutamate; N-Acetylaspartylglutamylglutamate

Related pathways
Glycolysis / Gluconeogenesis; Citrate cycle (TCA cycle); Arginine biosynthesis; Purine metabolism; Pyrimidine metabolism; Glycine, serine and threonine metabolism; Monobactam biosynthesis; Lysine biosynthesis; Arginine and proline metabolism; Histidine metabolism; beta-Alanine metabolism; Cyanoamino acid metabolism; D-Amino acid metabolism; Glutathione metabolism; Amino sugar and nucleotide sugar metabolism; Pyruvate metabolism; Glyoxylate and dicarboxylate metabolism; Butanoate metabolism; C5-Branched dibasic acid metabolism; Nicotinate and nicotinamide metabolism; Pantothenate and CoA biosynthesis; Porphyrin metabolism; Nitrogen metabolism
